A KEGG organism pathway
Organism: Thiosulfativibrio zosterae (Prokaryotes > Bacteria > other Gammaproteobacteria > Thiosulfativibrio)
Derived from the reference map by orthology, which does not show that the pathway is active here.

Reaction sequence 1:
1. Phosphatidate => CDP-diacylglycerol. CTP + Phosphatidate <=> Diphosphate + CDP-diacylglycerol (R01799, EC 2.7.7.41). Catalysed by phosphatidate cytidylyltransferase: cdsA-1 (THMIRHAT_13970).
2. CDP-diacylglycerol => Phosphatidylserine. CDP-diacylglycerol + L-Serine <=> CMP + Phosphatidylserine (R01800, EC 2.7.8.8). Catalysed by CDP-diacylglycerol---serine O-phosphatidyltransferase: pssA (THMIRHAT_07050).
3. Phosphatidylserine => Phosphatidylethanolamine. Phosphatidylserine <=> Phosphatidylethanolamine + CO2 (R02055, EC 4.1.1.65). Catalysed by phosphatidylserine decarboxylase: psd (THMIRHAT_15780).

Further reactions:
* 1,2-Diacyl-sn-glycerol => Diacylglycerylhomoserine. 1,2-Diacyl-sn-glycerol + S-Adenosyl-L-methionine <=> Diacylglycerylhomoserine + 5'-Methylthioadenosine (R09072). Catalysed by S-adenosylmethionine-diacylglycerol 3-amino-3-carboxypropyl transferase: btaA (THMIRHAT_21240).
* Phosphatidylcholine => 1-Acyl-sn-glycero-3-phosphocholine. Phosphatidylcholine + H2O <=> 1-Acyl-sn-glycero-3-phosphocholine + Fatty acid (R01315, EC 3.1.1.4). Catalysed by phospholipase A1/A2: THMIRHAT_15360.
* Phosphatidylcholine => 2-Acyl-sn-glycero-3-phosphocholine. Phosphatidylcholine + H2O <=> 2-Acyl-sn-glycero-3-phosphocholine + Fatty acid (R01316, EC 3.1.1.32). Catalysed by phospholipase A1/A2: THMIRHAT_15360.
* sn-Glycerol 3-phosphate <=> Glycerone phosphate. sn-Glycerol 3-phosphate + NAD+ <=> Glycerone phosphate + NADH + H+ (R00842, EC 1.1.1.94). Catalysed by glycerol-3-phosphate dehydrogenase (NAD(P)+): gpsA (THMIRHAT_02450).
* 1-Acyl-sn-glycerol 3-phosphate => Phosphatidate. Phosphatidate + CoA <=> 1-Acyl-sn-glycerol 3-phosphate + Acyl-CoA (R02241, EC 2.3.1.51). Catalysed by 1-acyl-sn-glycerol-3-phosphate acyltransferase: THMIRHAT_19790.
* sn-Glycerol 3-phosphate <=> Glycerone phosphate. sn-Glycerol 3-phosphate + NADP+ <=> Glycerone phosphate + NADPH + H+ (R00844, EC 1.1.1.94). Catalysed by glycerol-3-phosphate dehydrogenase (NAD(P)+): gpsA.
* sn-Glycerol 3-phosphate => CDP-glycerol. CTP + sn-Glycerol 3-phosphate <=> Diphosphate + CDP-glycerol (R00856, EC 2.7.7.39). Catalysed by glycerol-3-phosphate cytidylyltransferase: THMIRHAT_08390.
* sn-Glycerol 3-phosphate => 1-Acyl-sn-glycerol 3-phosphate. Acyl phosphate + sn-Glycerol 3-phosphate <=> 1-Acyl-sn-glycerol 3-phosphate + Orthophosphate (R12241, EC 2.3.1.275). Catalysed by acyl phosphate:glycerol-3-phosphate acyltransferase: plsY (THMIRHAT_05540).
* Phosphatidylserine => 2-Acyl-sn-glycero-3-phosphoserine. Phosphatidylserine + H2O <=> 2-Acyl-sn-glycero-3-phosphoserine + Fatty acid (R04034, EC 3.1.1.32). Catalysed by phospholipase A1/A2: THMIRHAT_15360.
* Phosphatidylethanolamine => 1-Acyl-sn-glycero-3-phosphoethanolamine. Phosphatidylethanolamine + H2O <=> 1-Acyl-sn-glycero-3-phosphoethanolamine + Fatty acid (R02053, EC 3.1.1.4). Catalysed by phospholipase A1/A2: THMIRHAT_15360.
* Phosphatidylethanolamine => 2-Acyl-sn-glycero-3-phosphoethanolamine. Phosphatidylethanolamine + H2O <=> 2-Acyl-sn-glycero-3-phosphoethanolamine + Fatty acid (R02054, EC 3.1.1.32). Catalysed by phospholipase A1/A2: THMIRHAT_15360.
* 2-Acyl-sn-glycero-3-phosphoethanolamine => Phosphatidylethanolamine. Acyl-[acyl-carrier protein] + 2-Acyl-sn-glycero-3-phosphoethanolamine <=> Acyl-carrier protein + Phosphatidylethanolamine (R04864, EC 2.3.1.40). Catalysed by acyl-[acyl-carrier-protein]-phospholipid O-acyltransferase / long-chain-fatty-acid--[acyl-carrier-protein] ligase: THMIRHAT_00290.
* CDP-diacylglycerol => Phosphatidylglycerophosphate. CDP-diacylglycerol + sn-Glycerol 3-phosphate <=> CMP + Phosphatidylglycerophosphate (R01801, EC 2.7.8.5). Catalysed by CDP-diacylglycerol---glycerol-3-phosphate 3-phosphatidyltransferase: pgsA (THMIRHAT_12820).
* Phosphatidylglycerophosphate => Phosphatidylglycerol. Phosphatidylglycerophosphate + H2O <=> Phosphatidylglycerol + Orthophosphate (R02029, EC 3.1.3.27). Catalysed by phosphatidylglycerophosphatase A: pgpA (THMIRHAT_15760).

The pathway described above: Glycerophospholipid metabolism - Thiosulfativibrio zosterae
KEGG pathway tzo00564
Class: Metabolism > Lipid metabolism

Modules complete in this genome:
* Phosphatidylethanolamine (PE) biosynthesis, PA => PS => PE (M00093)
